Protein neddylation in Fusarium oxysporum f. sp. raphani 54005

Class: Protein modification. Proteins placed by automatic annotation (unreviewed entries).

Other members. Genes: FOQG_09499 (X0BWT6), FOQG_07247 (X0CI06)
